Pathway: Peroxisome - Nocardioides rotundus
KEGG pathway nro04146
Organism: Nocardioides rotundus (Prokaryotes > Bacteria > Actinomycetota > Nocardioides)
The steps and any description are KEGG's general ones. This genome's genes are matched to them by orthology.
Only part of this genome's gene assignments is listed here.
Class: Cellular Processes > Transport and catabolism

Genes
K8W59_12650: NADP-dependent isocitrate dehydrogenase [K00031; EC 1.1.1.42]
K8W59_16765: acyl-CoA dehydrogenase family protein [K00232; EC 1.3.3.6]
K8W59_11205: FAD-binding oxidoreductase [K00273; EC 1.4.3.3]
K8W59_18595: choline/carnitine O-acyltransferase [K00624; EC 2.3.1.7]
K8W59_13605: alanine--glyoxylate aminotransferase family protein [K00830; EC 2.6.1.44, 2.6.1.45, 2.6.1.51]
K8W59_00440: hydroxymethylglutaryl-CoA lyase [K01640; EC 4.1.3.4]
K8W59_00640: CoA transferase [K01796; EC 5.1.99.4]
K8W59_05550: AMP-dependent synthetase/ligase [K01897; EC 6.2.1.3]
K8W59_10660: long-chain fatty acid--CoA ligase [K01897; EC 6.2.1.3]
K8W59_15805: long-chain fatty acid--CoA ligase [K01897; EC 6.2.1.3]
K8W59_18490: long-chain fatty acid--CoA ligase [K01897; EC 6.2.1.3]
nudC (K8W59_11940): NAD(+) diphosphatase [K03426; EC 3.6.1.22]
K8W59_14625: catalase [K03781; EC 1.11.1.6]
